# Histidine metabolism - Pseudomyrmex gracilis (graceful twig ant)
KEGG pathway pgc00340
Organism: Pseudomyrmex gracilis (graceful twig ant) (Eukaryotes > Animals > Insects > Hymenoptera)
Projected from a reference pathway through KEGG orthologs, so not all of it need apply to this organism.
Class: Metabolism > Amino acid metabolism

Reactions
Imidazole-4-acetaldehyde => Imidazole-4-acetate. Imidazole-4-acetaldehyde + NAD+ + H2O <=> Imidazole-4-acetate + NADH + H+ (R04065, EC 1.2.1.3). Catalysed by aldehyde dehydrogenase (NAD+): 109852853, Aldh (109863680); aldehyde dehydrogenase family 7 member A1: Aldh7A1 (109862314).
Carnosine => L-Histidine. Carnosine + H2O <=> beta-Alanine + L-Histidine (R01166, EC 3.4.13.18). Catalysed by cytosolic nonspecific dipeptidase: Cndp2 (109859585).
L-Histidine => Histamine. L-Histidine <=> Histamine + CO2 (R01167, EC 4.1.1.22). Catalysed by histidine decarboxylase: Hdc (109856628).
Carnosine => beta-Alanyl-N(pi)-methyl-L-histidine. S-Adenosyl-L-methionine + Carnosine <=> S-Adenosyl-L-homocysteine + beta-Alanyl-N(pi)-methyl-L-histidine (R02144, EC 2.1.1.22). Catalysed by carnosine N-methyltransferase: 109852071.
